LPS lipid A biosynthesis in Polymorphobacter multimanifer

Class: Bacterial outer membrane biogenesis. Proteins placed by automatic annotation (unreviewed entries).

Member: UDP-N-acetylglucosamine diphosphorylase (EC 2.7.7.23); glucosamine-1-phosphate N-acetyltransferase (EC 2.3.1.157). Genes: glmU (FHS79_002245, A0A841L6L3)
  N-acetyl-alpha-D-glucosamine 1-phosphate + UTP + H(+) = UDP-N-acetyl-alpha-D-glucosamine + diphosphate [RHEA:13509]
  alpha-D-glucosamine 1-phosphate + acetyl-CoA = N-acetyl-alpha-D-glucosamine 1-phosphate + CoA + H(+) [RHEA:13725]
